Lysine biosynthesis - Natronosalvus halobius
KEGG pathway halv00300
Organism: Natronosalvus halobius (Prokaryotes > Archaea > Methanobacteriota > Natronosalvus)
The steps and any description are KEGG's general ones. This genome's genes are matched to them by orthology.
Class: Metabolism > Amino acid metabolism

## Lysine biosynthesis, succinyl-DAP pathway, aspartate => lysine (module M00016, partly present)
1. L-Aspartate => 4-Phospho-L-aspartate. ATP + L-Aspartate <=> ADP + 4-Phospho-L-aspartate (R00480, EC 2.7.2.4). Catalysed by aspartate kinase: NGM15_10700.
2. 4-Phospho-L-aspartate => L-Aspartate 4-semialdehyde. L-Aspartate 4-semialdehyde + Orthophosphate + NADP+ <=> 4-Phospho-L-aspartate + NADPH + H+ (R02291, EC 1.2.1.11). Catalysed by aspartate-semialdehyde dehydrogenase: asd (NGM15_04945).
3. L-Aspartate 4-semialdehyde => (2S,4S)-4-Hydroxy-2,3,4,5-tetrahydrodipicolinate. L-Aspartate 4-semialdehyde + Pyruvate <=> (2S,4S)-4-Hydroxy-2,3,4,5-tetrahydrodipicolinate + H2O (R10147, EC 4.3.3.7). Catalysed by 4-hydroxy-tetrahydrodipicolinate synthase: NGM15_03620, dapA (NGM15_14895), NGM15_16740.
4. (2S,4S)-4-Hydroxy-2,3,4,5-tetrahydrodipicolinate => 2,3,4,5-Tetrahydrodipicolinate. 2,3,4,5-Tetrahydrodipicolinate + NAD+ + H2O <=> (2S,4S)-4-Hydroxy-2,3,4,5-tetrahydrodipicolinate + NADH + H+ (R04198, EC 1.17.1.8). Catalysed by 4-hydroxy-tetrahydrodipicolinate reductase: dapB (NGM15_14890). Alternatively: 2,3,4,5-Tetrahydrodipicolinate + NADP+ + H2O <=> (2S,4S)-4-Hydroxy-2,3,4,5-tetrahydrodipicolinate + NADPH + H+ (R04199, EC 1.17.1.8). Catalysed by 4-hydroxy-tetrahydrodipicolinate reductase: dapB.
5. 2,3,4,5-Tetrahydrodipicolinate => N-Succinyl-2-L-amino-6-oxoheptanedioate. Succinyl-CoA + 2,3,4,5-Tetrahydrodipicolinate + H2O <=> CoA + N-Succinyl-2-L-amino-6-oxoheptanedioate (R04365, EC 2.3.1.117). Catalysed by 2,3,4,5-tetrahydropyridine-2,6-dicarboxylate N-succinyltransferase: NGM15_14885.
6. N-Succinyl-2-L-amino-6-oxoheptanedioate <=> N-Succinyl-LL-2,6-diaminoheptanedioate. Reaction R04475. No gene is listed for this step.
7. N-Succinyl-LL-2,6-diaminoheptanedioate => LL-2,6-Diaminoheptanedioate. N-Succinyl-LL-2,6-diaminoheptanedioate + H2O <=> Succinate + LL-2,6-Diaminoheptanedioate (R02734, EC 3.5.1.18). Catalysed by succinyl-diaminopimelate desuccinylase: NGM15_00380, NGM15_14870.
8. LL-2,6-Diaminoheptanedioate <=> meso-2,6-Diaminoheptanedioate (R02735, EC 5.1.1.7). Catalysed by diaminopimelate epimerase: dapF (NGM15_14875).
9. meso-2,6-Diaminoheptanedioate => L-Lysine. meso-2,6-Diaminoheptanedioate <=> L-Lysine + CO2 (R00451, EC 4.1.1.20). Catalysed by diaminopimelate decarboxylase: lysA (NGM15_14880).

## Lysine biosynthesis, mediated by LysW, 2-aminoadipate => lysine (module M00031, partly present)
1. L-2-Aminoadipate => LysW-gamma-L-alpha-aminoadipate. Reaction R09775. No gene is listed for this step.
2. LysW-gamma-L-alpha-aminoadipate => LysW-gamma-L-alpha-aminoadipyl 6-phosphate. LysW-gamma-L-alpha-aminoadipate + ATP <=> LysW-gamma-L-alpha-aminoadipyl 6-phosphate + ADP (R09776, EC 2.7.2.17). Catalysed by [amino group carrier protein]-L-2-aminoadipate/L-glutamate 6-kinase: NGM15_14820.
3. LysW-gamma-L-alpha-aminoadipyl 6-phosphate => LysW-gamma-L-alpha-aminoadipate 6-semialdehyde. LysW-gamma-L-alpha-aminoadipyl 6-phosphate + NADPH + H+ <=> LysW-gamma-L-alpha-aminoadipate 6-semialdehyde + NADP+ + Orthophosphate (R09777, EC 1.2.1.103). Catalysed by [amino group carrier protein]-6-phospho-L-2-aminoadipate/5-phospho-L-glutamate reductase: argC (NGM15_14815).
4. LysW-gamma-L-alpha-aminoadipate 6-semialdehyde => LysW-gamma-L-lysine. LysW-gamma-L-alpha-aminoadipate 6-semialdehyde + L-Glutamate <=> LysW-gamma-L-lysine + 2-Oxoglutarate (R09778, EC 2.6.1.118). Catalysed by [amino-group carrier protein]-gamma-(L-lysyl/L-ornithyl)-L-glutamate aminotransferase: NGM15_14825.
5. LysW-gamma-L-lysine => L-Lysine. LysW-gamma-L-lysine + H2O <=> L-Lysine + alpha-Aminoadipate carrier protein LysW (R09779, EC 3.5.1.130). Catalysed by [amino group carrier protein]-lysine/ornithine hydrolase: NGM15_14830.

## Further reactions
  L-Homoserine <=> L-Aspartate 4-semialdehyde. L-Homoserine + NAD+ <=> L-Aspartate 4-semialdehyde + NADH + H+ (R01773, EC 1.1.1.3). Catalysed by homoserine dehydrogenase: NGM15_01480.
  L-Homoserine <=> L-Aspartate 4-semialdehyde. L-Homoserine + NADP+ <=> L-Aspartate 4-semialdehyde + NADPH + H+ (R01775, EC 1.1.1.3). Catalysed by homoserine dehydrogenase: NGM15_01480.

## Other genes on the map
  lysW (NGM15_14805): lysine biosynthesis protein LysW [K05826]
